A KEGG organism pathway
Organism: Aeribacillus composti (Prokaryotes > Bacteria > Bacilli > Aeribacillus)
Derived from the reference map by orthology, which does not show that the pathway is active here.

Reaction sequence 1
Step 1: Acetyl-CoA + Oxaloacetate <=> Citrate. Citrate + CoA <=> Acetyl-CoA + H2O + Oxaloacetate (R00351, EC 2.3.3.1, 2.3.3.5). Catalysed by citrate synthase: citZ (RI196_13855), mmgD (RI196_08745).
Step 2: Citrate <=> Isocitrate. Citrate <=> cis-Aconitate + H2O (R01325, EC 4.2.1.3). Catalysed by aconitate hydratase: acnA (RI196_09545). Then: Isocitrate <=> cis-Aconitate + H2O (R01900, EC 4.2.1.3). Catalysed by aconitate hydratase: acnA. Alternatively: Citrate <=> Isocitrate (R01324, EC 4.2.1.3). Catalysed by aconitate hydratase: acnA.
Step 3: Isocitrate => 2-Oxoglutarate. Isocitrate + NADP+ <=> Oxalosuccinate + NADPH + H+ (R01899, EC 1.1.1.42). Catalysed by isocitrate dehydrogenase: icd (RI196_13850). Then: Oxalosuccinate <=> 2-Oxoglutarate + CO2 (R00268, EC 1.1.1.42). Catalysed by isocitrate dehydrogenase: icd. Alternatively: Isocitrate + NADP+ <=> 2-Oxoglutarate + CO2 + NADPH + H+ (R00267, EC 1.1.1.42). Catalysed by isocitrate dehydrogenase: icd.
Step 4: 2-Oxoglutarate + Enzyme N6-(lipoyl)lysine => [Dihydrolipoyllysine-residue succinyltransferase] S-succinyldihydrolipoyllysine. 2-Oxoglutarate + Thiamin diphosphate <=> 3-Carboxy-1-hydroxypropyl-ThPP + CO2 (R00621, EC 1.2.4.2). Catalysed by 2-oxoglutarate dehydrogenase E1 component: sucA (RI196_08385). Then: 3-Carboxy-1-hydroxypropyl-ThPP + Enzyme N6-(lipoyl)lysine <=> [Dihydrolipoyllysine-residue succinyltransferase] S-succinyldihydrolipoyllysine + Thiamin diphosphate (R03316, EC 1.2.4.2). Catalysed by 2-oxoglutarate dehydrogenase E1 component: sucA. Alternatively: 2-Oxoglutarate + Enzyme N6-(lipoyl)lysine <=> [Dihydrolipoyllysine-residue succinyltransferase] S-succinyldihydrolipoyllysine + CO2 (R01700, EC 1.2.4.2). Catalysed by 2-oxoglutarate dehydrogenase E1 component: sucA.
Step 5: [Dihydrolipoyllysine-residue succinyltransferase] S-succinyldihydrolipoyllysine <=> Succinyl-CoA + Enzyme N6-(dihydrolipoyl)lysine. Succinyl-CoA + Enzyme N6-(dihydrolipoyl)lysine <=> CoA + [Dihydrolipoyllysine-residue succinyltransferase] S-succinyldihydrolipoyllysine (R02570, EC 2.3.1.61). Catalysed by 2-oxoglutarate dehydrogenase E2 component (dihydrolipoamide succinyltransferase): odhB (RI196_08390).
Step 6: Enzyme N6-(dihydrolipoyl)lysine <=> Enzyme N6-(lipoyl)lysine. Enzyme N6-(dihydrolipoyl)lysine + NAD+ <=> Enzyme N6-(lipoyl)lysine + NADH + H+ (R07618, EC 1.8.1.4). Catalysed by dihydrolipoyl dehydrogenase: lpdA (RI196_12355), lpdA (RI196_02560), lpdA (RI196_08050).
  Alternative to steps 4-5: 2-Oxoglutarate <=> Succinyl-CoA. 2 Reduced ferredoxin + Succinyl-CoA + CO2 + 2 H+ <=> 2 Oxidized ferredoxin + 2-Oxoglutarate + CoA (R01197, EC 1.2.7.11, 1.2.7.3). Catalysed by 2-oxoglutarate/2-oxoacid ferredoxin oxidoreductase subunit alpha: RI196_10370; 2-oxoglutarate/2-oxoacid ferredoxin oxidoreductase subunit beta: RI196_10365.
Step 7: Succinyl-CoA <=> Succinate. ATP + Succinate + CoA <=> ADP + Orthophosphate + Succinyl-CoA (R00405, EC 6.2.1.5). Catalysed by succinyl-CoA synthetase alpha subunit: sucD (RI196_10805); succinyl-CoA synthetase beta subunit: sucC (RI196_10810). Alternatively: Succinyl-CoA + Acetate <=> Acetyl-CoA + Succinate (R10343, EC 2.8.3.18). Catalysed by succinyl-CoA:acetate CoA-transferase: RI196_03635.
Step 8: Succinate <=> Fumarate. Quinone + Succinate <=> Hydroquinone + Fumarate (R02164, EC 1.3.5.1). Catalysed by succinate dehydrogenase flavoprotein subunit: sdhA (RI196_13630); succinate dehydrogenase iron-sulfur subunit: sdhB (RI196_13625); succinate dehydrogenase cytochrome b subunit: RI196_13635.
Step 9: Fumarate <=> (S)-Malate. (S)-Malate <=> Fumarate + H2O (R01082, EC 4.2.1.2). Catalysed by fumarate hydratase, class I: RI196_15830; fumarate hydratase, class II: fumC (RI196_04170).
Step 10: (S)-Malate => Oxaloacetate. (S)-Malate + NAD+ <=> Oxaloacetate + NADH + H+ (R00342, EC 1.1.1.37). Catalysed by malate dehydrogenase: mdh (RI196_13845), RI196_08715. Alternatively: (S)-Malate + Quinone <=> Oxaloacetate + Hydroquinone (R00361, EC 1.1.5.4). Catalysed by malate dehydrogenase (quinone): RI196_16520.

Reaction sequence 2
Step 1: Pyruvate + Thiamin diphosphate => 2-(alpha-Hydroxyethyl)thiamine diphosphate. Pyruvate + Thiamin diphosphate <=> 2-(alpha-Hydroxyethyl)thiamine diphosphate + CO2 (R00014, EC 1.2.4.1). Catalysed by pyruvate dehydrogenase E1 component subunit alpha: pdhA (RI196_08035); pyruvate dehydrogenase E1 component subunit beta: RI196_08040.
Step 2: 2-(alpha-Hydroxyethyl)thiamine diphosphate + Enzyme N6-(lipoyl)lysine <=> [Dihydrolipoyllysine-residue acetyltransferase] S-acetyldihydrolipoyllysine + Thiamin diphosphate (R03270, EC 1.2.4.1). Catalysed by pyruvate dehydrogenase E1 component subunit alpha: pdhA; pyruvate dehydrogenase E1 component subunit beta: RI196_08040.
Step 3: [Dihydrolipoyllysine-residue acetyltransferase] S-acetyldihydrolipoyllysine <=> Acetyl-CoA + Enzyme N6-(dihydrolipoyl)lysine. Acetyl-CoA + Enzyme N6-(dihydrolipoyl)lysine <=> CoA + [Dihydrolipoyllysine-residue acetyltransferase] S-acetyldihydrolipoyllysine (R02569, EC 2.3.1.12). Catalysed by pyruvate dehydrogenase E2 component (dihydrolipoyllysine-residue acetyltransferase): RI196_14815, RI196_18010, RI196_02435, RI196_02555, RI196_08045.
  Alternative to steps 1-3: Pyruvate => Acetyl-CoA. Pyruvate + CoA + NAD+ <=> Acetyl-CoA + CO2 + NADH + H+ (R00209, EC 1.2.1.104). Catalysed by pyruvate dehydrogenase E1 component subunit alpha: pdhA; pyruvate dehydrogenase E1 component subunit beta: RI196_08040; dihydrolipoyl dehydrogenase: lpdA; pyruvate dehydrogenase E2 component (dihydrolipoyllysine-residue acetyltransferase): RI196_14815, RI196_18010, RI196_02435, RI196_02555, RI196_08045. Alternatively: 2 Reduced ferredoxin + Acetyl-CoA + CO2 + 2 H+ <=> 2 Oxidized ferredoxin + Pyruvate + CoA (R01196, EC 1.2.7.11). Catalysed by 2-oxoglutarate/2-oxoacid ferredoxin oxidoreductase subunit alpha: RI196_10370; 2-oxoglutarate/2-oxoacid ferredoxin oxidoreductase subunit beta: RI196_10365.
Step 4: Enzyme N6-(dihydrolipoyl)lysine <=> Enzyme N6-(lipoyl)lysine. Reaction R07618 (lpdA), as in step 6 of reaction sequence 1.

Further reactions
  Oxaloacetate => Phosphoenolpyruvate. ATP + Oxaloacetate <=> ADP + Phosphoenolpyruvate + CO2 (R00341, EC 4.1.1.49). Catalysed by phosphoenolpyruvate carboxykinase (ATP): pckA (RI196_04845).
  Pyruvate => Oxaloacetate. ATP + Pyruvate + HCO3- <=> ADP + Orthophosphate + Oxaloacetate (R00344, EC 6.4.1.1). Catalysed by pyruvate carboxylase: pyc (RI196_08140).

Compounds on the reference map, across all species
Pyruvate; Acetyl-CoA; 2-Oxoglutarate; Oxaloacetate; Succinate; Thiamin diphosphate; Phosphoenolpyruvate; Succinyl-CoA; Fumarate; (S)-Malate; Citrate; Isocitrate; cis-Aconitate; 2-(alpha-Hydroxyethyl)thiamine diphosphate; Oxalosuccinate; 3-Carboxy-1-hydroxypropyl-ThPP; Enzyme N6-(lipoyl)lysine; Enzyme N6-(dihydrolipoyl)lysine; [Dihydrolipoyllysine-residue succinyltransferase] S-succinyldihydrolipoyllysine; [Dihydrolipoyllysine-residue acetyltransferase] S-acetyldihydrolipoyllysine

The pathway described above: Citrate cycle (TCA cycle) - Aeribacillus composti
KEGG pathway acop00020
Class: Metabolism > Carbohydrate metabolism

The citrate cycle (TCA cycle, Krebs cycle) is an important aerobic pathway for the final steps of the oxidation of carbohydrates and fatty acids. The cycle starts with acetyl-CoA, the activated form of acetate, derived from glycolysis and pyruvate oxidation for carbohydrates and from beta oxidation of fatty acids. The two-carbon acetyl group in acetyl-CoA is transferred to the four-carbon compound of oxaloacetate to form the six-carbon compound of citrate. In a series of reactions two carbons in citrate are oxidized to CO2 and the reaction pathway supplies NADH for use in the oxidative phosphorylation and other metabolic processes. The pathway also supplies important precursor metabolites including 2-oxoglutarate. At the end of the cycle the remaining four-carbon part is transformed back to oxaloacetate. According to the genome sequence data, many organisms seem to lack genes for the full cycle, but contain genes for specific segments.

Modules complete in this genome
  Citrate cycle, first carbon oxidation, oxaloacetate => 2-oxoglutarate (M00010)
  Citrate cycle, second carbon oxidation, 2-oxoglutarate => oxaloacetate (M00011)
  Gluconeogenesis, oxaloacetate => fructose-6P (M00003)
  Citrate cycle (TCA cycle, Krebs cycle) (M00009)
  Pyruvate oxidation, pyruvate => acetyl-CoA (M00307)
  Methylcitrate cycle (M00982)

Related pathways
  Glycolysis / Gluconeogenesis; Ascorbate and aldarate metabolism; Fatty acid biosynthesis; Fatty acid degradation; Oxidative phosphorylation; Arginine biosynthesis; Alanine, aspartate and glutamate metabolism; Valine, leucine and isoleucine degradation; Tyrosine metabolism; D-Amino acid metabolism; Glyoxylate and dicarboxylate metabolism
